Vesicle trafficking > post-Golgi trafficking > vesicle tethering > Golgin-mediated tethering > golgin (GC2)
Cenchrus purpureus, MapMan bin assignment (PLAZA 5.0)

Identifier: 22.3.4.10.4
Parent bin: Vesicle trafficking > post-Golgi trafficking > vesicle tethering > Golgin-mediated tethering

Genes assigned to this bin (3):
- GWHGAORA021013
- GWHGAORA063399
- GWHGAORA063407
